Organism: Flavobacterium macacae. Proteins placed by automatic annotation (unreviewed entries).

Sub-pathway: N-formimidoyl-L-glutamate from L-histidine
Step 1 of 3: histidine ammonia-lyase (EC 4.3.1.3). Genes: hutH (EG849_03535, A0A3P3WFE8)
  L-histidine = trans-urocanate + NH4(+) [RHEA:21232]
Step 2 of 3: urocanate hydratase (EC 4.2.1.49). Genes: EG849_10385 (A0A3P3W7K8)
  4-imidazolone-5-propanoate = trans-urocanate + H2O [RHEA:13101]
Step 3 of 3: imidazolonepropionase (EC 3.5.2.7). Genes: hutI (EG849_04060, A0A3P3WEH4)
  4-imidazolone-5-propanoate + H2O = N-formimidoyl-L-glutamate [RHEA:23660]

Pathway: L-histidine degradation into L-glutamate (amino-acid degradation) in Flavobacterium macacae.
